Organism: Solanum lycopersicum
Source: MapMan bin assignment (PLAZA 5.0)

Genes assigned to this bin (1):
- LOC101247910 (kinesin-like protein KIN-4A)

MapMan bin: Cell wall organisation > cellulose > cellulose synthase complex (CSC) > microtubule-dependent CSC insertion > matrix polysaccharide-trafficking kinesin (FRA)
Identifier: 21.1.1.4.4
Parent bin: Cell wall organisation > cellulose > cellulose synthase complex (CSC) > microtubule-dependent CSC insertion
